EMBL GEMs Nitrospina gracilis 3 211: Amino acids and related molecules
Organism: Nitrospina gracilis 3 211
5 reactions and 4 genes.
The model file names no subsystems; reactions are grouped by the subsystem or pathway that their identifiers have in BiGG, VMH, KEGG or MetaCyc, so a group may be only a fragment of its pathway.

1. Imidazolonepropionase (IZPN_1), EC 3.5.2, 3.5.2.7
   H2O + 4-Imidazolone-5-propanoate -> N-Formimidoyl-L-glutamate  (cytosol)
   Genes: WP_005008834.1

2. Ornithine carbamoyltransferase (OCBT_1), EC 2.1.3.3
   Carbamoyl phosphate + L Ornithine <-> L-Citrulline + H+ + Phosphate  (cytosol)
   Genes: WP_005011264.1

3. Ornithine transaminase (ORNTA_1), EC 2.6.1.13
   2-Oxoglutarate + L Ornithine -> L-Glutamate + L-Glutamate 5-semialdehyde  (cytosol)
   Genes: WP_005010870.1

4. 5 deoxyribos 5 ylhomocysteinase (RHCYS), EC 4.4.1.21
   H2O + S-Ribosyl-L-homocysteine -> L-Homocysteine + D-Ribose  (cytosol)

5. 2 keto 4 methylthiobutyrate transamination (UNK5)
   L-Aspartate + 2-keto-4-methylthiobutyrate -> L-Methionine + Oxaloacetate  (cytosol)
   Genes: WP_005009788.1

Genes: WP_005008834.1, WP_005011264.1, WP_005010870.1, WP_005009788.1